EMBL GEMs Kosmotoga pacifica SLHLJ1: Mannan Metabolism
Organism: Kosmotoga pacifica SLHLJ1
3 reactions and 1 gene.
The model file names no subsystems; reactions are grouped by the subsystem or pathway that their identifiers have in BiGG, VMH, KEGG or MetaCyc, so a group may be only a fragment of its pathway.

1. Mannase (MANA3)
   H2O + Mannotetraose → D-Mannose + Mannotriose (beta-1,4)  (cytosol)
   Genes: WP_047754926.1

2. Mannase (MANA2)
   H2O + Mannotriose (beta-1,4) → D-Mannose + Mannobiose (beta-1,4)  (cytosol)
   Genes: WP_047754926.1

3. Mannase (MANA1)
   H2O + Mannobiose (beta-1,4) → 2 D-Mannose  (cytosol)
   Genes: WP_047754926.1